Organism: Malus domestica
Source: MdomesticaCyc enzyme list, placed on PMN pathways by enzyme name (computationally predicted pathway/genome database)

Reaction steps:
1. H+ + pyruvate + D-glyceraldehyde 3-phosphate => 1-deoxy-D-xylulose 5-phosphate + CO2 (EC 2.2.1.7)
   enzyme: 1-deoxy-D-xylulose-5-phosphate synthase, encoded by MD08G1142600, MD13G1175400, MD15G1119100, MD15G1309900, MD16G1177200, MD01G1041300
2. 1-deoxy-D-xylulose 5-phosphate + NADPH + H+ => 2-C-methyl-D-erythritol 4-phosphate + NADP+ (EC 1.1.1.267)
   enzyme: 1-deoxy-D-xylulose 5-phosphate reductoisomerase, encoded by MD06G1174000, MD14G1180500
3. H+ + 2-C-methyl-D-erythritol 4-phosphate + CTP => 4-(cytidine 5'-diphospho)-2-C-methyl-D-erythritol + diphosphate (EC 2.7.7.60)
   enzyme: 2-C-methyl-D-erythritol 4-phosphate cytidylyltransferase, encoded by MD08G1249400, MD15G1444200
4. 4-(cytidine 5'-diphospho)-2-C-methyl-D-erythritol + ATP => H+ + 2-phospho-4-(cytidine 5'-diphospho)-2-C-methyl-D-erythritol + ADP (EC 2.7.1.148)
   enzyme: 4-(cytidine 5'-diphospho)-2-C-methyl-D-erythritol kinase, encoded by MD03G1163100
5. 2-phospho-4-(cytidine 5'-diphospho)-2-C-methyl-D-erythritol => 2-C-methyl-D-erythritol-2,4-cyclodiphosphate + CMP (EC 4.6.1.12)
   enzyme: 2-C-methyl-D-erythritol 2,4-cyclodiphosphate synthase, encoded by MD06G1090700, MD06G1092700, MD13G1222800, MD14G1111600, MD14G1120300
6. 2-C-methyl-D-erythritol-2,4-cyclodiphosphate + 2 reduced ferredoxin [iron-sulfur] cluster + H+ => (E)-4-hydroxy-3-methylbut-2-en-1-yl diphosphate + 2 oxidized ferredoxin [iron-sulfur] cluster + H2O (EC 1.17.7.1)
   enzyme: 4-hydroxy-3-methylbut-2-en-1-yl diphosphate synthase, encoded by MD03G1117300, MD11G1135000
7. (E)-4-hydroxy-3-methylbut-2-en-1-yl diphosphate + 2 reduced ferredoxin [iron-sulfur] cluster + 2 H+ => 3-methylbut-3-en-1-yl diphosphate + 2 oxidized ferredoxin [iron-sulfur] cluster + H2O (EC 1.17.7.4)
   enzyme: isopentenyl-diphosphate:NAD(P)+ oxidoreductase, encoded by MD05G1071900, MD10G1082800
8. 3-methylbut-3-en-1-yl diphosphate <=> prenyl diphosphate (EC 5.3.3.2)
   enzyme: isopentenyl-diphosphate Delta-isomerase, encoded by MD04G1245100, MD09G1229100, MD12G1086800, MD17G1227300
9. (E)-4-hydroxy-3-methylbut-2-en-1-yl diphosphate + 2 reduced ferredoxin [iron-sulfur] cluster + 2 H+ => prenyl diphosphate + 2 oxidized ferredoxin [iron-sulfur] cluster + H2O (EC 1.17.7.4)
   enzyme: dimethylallyl-diphosphate:NAD(P)+ oxidoreductase, encoded by MD05G1071900, MD10G1082800
   follows step 6

Genes (24): MD08G1142600, MD13G1175400, MD15G1119100, MD15G1309900, MD16G1177200, MD01G1041300, MD06G1174000, MD14G1180500, MD08G1249400, MD15G1444200, MD03G1163100, MD06G1090700, MD06G1092700, MD13G1222800, MD14G1111600, MD14G1120300, MD03G1117300, MD11G1135000, MD05G1071900, MD10G1082800, MD04G1245100, MD09G1229100, MD12G1086800, MD17G1227300

This is the pathway methylerythritol phosphate pathway II

Identifier: PWY-7560
Synonyms: nonmevalonate isopentenyl diphosphate biosynthesis; methylerythritol phosphate degradation; MEP degradation; deoxyxylulose phosphate pathway; DOXP pathway; Rohmer pathway; isopentenyl diphosphate biosynthesis -- mevalonate-independent; nonmevalonate isoprenoid pathway; MEP pathway
Pathway class: Methylerythritol Phosphate Pathways
Linked pathways: pyruvate -> Glycolysis; D-glyceraldehyde 3-phosphate -> Glycolysis; 3-methylbut-3-en-1-yl diphosphate -> geranyl diphosphate biosynthesis -> Polyprenyl Biosynthesis
Evidence in the reference record: computational

Summary (from the reference record of this pathway):
General Background The biosynthesis of isopentenyl diphosphate (IPP) can occur via two distinct routes: the mevalonate pathway I (MVA pathway) and the methylerythritol phosphate pathway I (MEP pathway, this pathway) [PMID 11078528]. In the former, IPP is synthesized from the condensation of three acetyl-CoA molecules; in the MEP pathway IPP is synthesized via the condensation of pyruvate and D-glyceraldehyde 3-phosphate. For many years, the MVA pathway was considered to be the sole source of IPP in all living organisms. However, several inconsistencies led to the discovery of the MEP pathway in bacteria and plants. In plants the MVA pathway is located in the cytosol whilst the MEP pathway is found in plastids. The MEP pathway is present in most eubacteria, unicellular green algae, the chloroplasts of phototrophic organisms and some unicellular eukaryotes related to photosynthetic phyla, such as the Plasmodium parasites [PMID 15473867]. About This Pathway Isopentenyl diphosphate (IPP) and its isomer dimethylallyl diphosphate (DMAPP) are the fundamental units in isoprenoid biosynthesis. Both are produced from D-glyceraldehyde 3-phosphate and pyruvate via this pathway. D-glyceraldehyde-3-phosphate and pyruvate are initially combined to yield 1-deoxy-D-xylulose 5-phosphate (DOXP). DOXP is then rearranged and reduced to generate the pathway's namesake compound, 2-C-methyl-D-erythritol 4-phosphate (MEP). Interestingly, two rather different enzymes, that share no sequence homology, are able to catalyze this reaction - the DXR enzymes, and the DRL (DXR-like) enzymes [PMID 20660776]. In the third reaction MEP is converted into 4-(cytidine 5'-diphospho)-2-C-methyl-D-erythritol, which is subsequently phosphorylated at the 2 position hydroxy group, yielding 2-phospho-4-(cytidine 5'-diphospho)-2-C-methyl-D-erythritol. This product is then converted into 2-C-methyl-D-erythritol-2,4-cyclodiphosphate. Subsequently, it is reduced to generate 1-hydroxy-2-methyl-2-(E)-butenyl 4-diphosphate [PMID 12198182]. This diphosphate compound is converted by a single enzyme into a 5-6:1 ratio of IPP and DMAPP in the final step. In Escherichia coli this ratio is subsequently adjusted to 3:7 by isopentenyl diphosphate isomerase. IPP and DMAPP serve as the basic building blocks of polyisoprenoid biosynthesis. The difference between this pathway variant and the bacterial variant described in methylerythritol phosphate pathway I is the conversion of 1-hydroxy-2-methyl-2-(E)-butenyl 4-diphosphate to 2-C-methyl-D-erythritol-2,4-cyclodiphosphate. In this variant, that enzyme utilizes ferredoxin as the electron donor (EC 1.17.7.1, (E)-4-hydroxy-3-methylbut-2-enyl-diphosphate synthase (ferredoxin)), while in the other variant the enzyme utilizes flavodoxin (EC-1.17.7.b). This pathway, which is not present in humans, is involved in production of phosphate-containing antigens recognized by γ-δ T lymphocytes [PMID 11675382].
